Organism: Rubripirellula lacrimiformis. Proteins placed by automatic annotation (unreviewed entries).

Sub-pathway: chorismate from D-erythrose 4-phosphate and phosphoenolpyruvate
Step 1 of 7: 3-deoxy-7-phosphoheptulonate synthase (EC 2.5.1.54). Genes: aroH_1 (K227x_06000, A0A517N512), aroG (K227x_39010, A0A517NEF1)
  D-erythrose 4-phosphate + phosphoenolpyruvate + H2O = 7-phospho-2-dehydro-3-deoxy-D-arabino-heptonate + phosphate [RHEA:14717]
Step 2 of 7: 3-dehydroquinate synthase (EC 4.2.3.4). Genes: aroB_2 (K227x_24090, A0A517NA62)
  7-phospho-2-dehydro-3-deoxy-D-arabino-heptonate = 3-dehydroquinate + phosphate [RHEA:21968]
Step 3 of 7: 3-dehydroquinate dehydratase (EC 4.2.1.10); shikimate dehydrogenase (NADP(+)) (EC 1.1.1.25). Genes: aroE (K227x_60330, A0A517NKD2)
  3-dehydroquinate = 3-dehydroshikimate + H2O [RHEA:21096]
  shikimate + NADP(+) = 3-dehydroshikimate + NADPH + H(+) [RHEA:17737]
Step 5 of 7: shikimate kinase (EC 2.7.1.71). Genes: aroL (K227x_49220, A0A517NHB2)
  shikimate + ATP = 3-phosphoshikimate + ADP + H(+) [RHEA:13121]
Step 6 of 7: 3-phosphoshikimate 1-carboxyvinyltransferase (EC 2.5.1.19). Genes: aroA (K227x_25740, A0A517NAM6)
  3-phosphoshikimate + phosphoenolpyruvate = 5-O-(1-carboxyvinyl)-3-phosphoshikimate + phosphate [RHEA:21256]

Pathway: chorismate biosynthesis (metabolic intermediate biosynthesis) in Rubripirellula lacrimiformis.
